A KEGG organism pathway
Organism: Pimelobacter simplex (Prokaryotes > Bacteria > Actinomycetota > Pimelobacter)
Genes are placed on KEGG's reference pathway by orthology. The organism may not use every step.

Genes:
KR76_04505: large subunit ribosomal protein L1 [K02863]
KR76_04525: large subunit ribosomal protein L10 [K02864]
KR76_04500: large subunit ribosomal protein L11 [K02867]
KR76_21235: large subunit ribosomal protein L14 [K02874]
KR76_21190: large subunit ribosomal protein L15 [K02876]
KR76_21250: large subunit ribosomal protein L16 [K02878]
KR76_21105: large subunit ribosomal protein L17 [K02879]
KR76_21205: large subunit ribosomal protein L18 [K02881]
KR76_12430: large subunit ribosomal protein L20 [K02887]
KR76_19430: large subunit ribosomal protein L21 [K02888]
KR76_21260: large subunit ribosomal protein L22 [K02890]
KR76_21275: large subunit ribosomal protein L23 [K02892]
KR76_21230: large subunit ribosomal protein L24 [K02895]
KR76_06045: large subunit ribosomal protein L25 [K02897]
KR76_19425: large subunit ribosomal protein L27 [K02899]
KR76_21245: large subunit ribosomal protein L29 [K02904]
KR76_21285: large subunit ribosomal protein L3 [K02906]
KR76_21195: large subunit ribosomal protein L30 [K02907]
KR76_12425: large subunit ribosomal protein L35 [K02916]
KR76_21280: large subunit ribosomal protein L4 [K02926]
KR76_21225: large subunit ribosomal protein L5 [K02931]
KR76_04530: large subunit ribosomal protein L7/L12 [K02935]
KR76_27450: large subunit ribosomal protein L9 [K02939]
KR76_11705: small subunit ribosomal protein S1 [K02945]
KR76_21120: small subunit ribosomal protein S11 [K02948]
KR76_21125: small subunit ribosomal protein S13 [K02952]
KR76_10800: small subunit ribosomal protein S15 [K02956]
KR76_18260: small subunit ribosomal protein S16 [K02959]
KR76_21240: small subunit ribosomal protein S17 [K02961]
KR76_27455: small subunit ribosomal protein S18 [K02963]
KR76_21265: small subunit ribosomal protein S19 [K02965]
KR76_18180: small subunit ribosomal protein S2 [K02967]
KR76_17580: SSU ribosomal protein S20p [K02968]
KR76_21255: small subunit ribosomal protein S3 [K02982]
KR76_21115: small subunit ribosomal protein S4 [K02986]
KR76_21200: small subunit ribosomal protein S5 [K02988]
KR76_27465: small subunit ribosomal protein S6 [K02990]
KR76_06265: small subunit ribosomal protein S7 [K02992]
KR76_21215: small subunit ribosomal protein S8 [K02994]
KR76_06595: small subunit ribosomal protein S9 [K02996]

Name of this pathway: Ribosome - Pimelobacter simplex
KEGG pathway psim03010
Class: Genetic Information Processing > Translation
